# Histidine metabolism - Streptococcus pyogenes MGAS5005 (serotype M1)
KEGG pathway spz00340
Organism: Streptococcus pyogenes MGAS5005 (serotype M1) (Prokaryotes > Bacteria > Bacilli > Streptococcus)
Projected from a reference pathway through KEGG orthologs, so not all of it need apply to this organism.
Class: Metabolism > Amino acid metabolism

[Histidine degradation, histidine => N-formiminoglutamate => glutamate (module M00045, complete in this genome)]
1) L-Histidine => Urocanate. L-Histidine <=> Urocanate + Ammonia (R01168, EC 4.3.1.3). Catalysed by histidine ammonia-lyase: hutH (M5005_Spy1777).
2) Urocanate => 4-Imidazolone-5-propanoate. 4-Imidazolone-5-propanoate <=> Urocanate + H2O (R02914, EC 4.2.1.49). Catalysed by urocanate hydratase: hutU (M5005_Spy1771).
3) 4-Imidazolone-5-propanoate => N-Formimino-L-glutamate. 4-Imidazolone-5-propanoate + H2O <=> N-Formimino-L-glutamate (R02288, EC 3.5.2.7). Catalysed by imidazolonepropionase: hutI (M5005_Spy1770).
4) N-Formimino-L-glutamate => N-Formyl-L-glutamate. Reaction R02286. No gene is listed for this step.
5) N-Formyl-L-glutamate => L-Glutamate. Reaction R00525. No gene is listed for this step.
  Alternative to steps 4-5: N-Formimino-L-glutamate => L-Glutamate. N-Formimino-L-glutamate + H2O <=> L-Glutamate + Formamide (R02285, EC 3.5.3.8). Catalysed by formiminoglutamase: hutG (M5005_Spy1778). Alternatively: 5-Formiminotetrahydrofolate + L-Glutamate <=> Tetrahydrofolate + N-Formimino-L-glutamate (R02287, EC 2.1.2.5). Catalysed by glutamate formiminotransferase / 5-formyltetrahydrofolate cyclo-ligase: M5005_Spy1772.

[Compounds on the reference map, across all species]
L-Glutamate; 2-Oxoglutarate; L-Aspartate; 5-Phospho-alpha-D-ribose 1-diphosphate; L-Histidine; Carnosine; Histamine; N-Formimino-L-glutamate; Urocanate; L-Histidinol; N-Formyl-L-aspartate; N-Formyl-L-glutamate; L-Histidinol phosphate; N(pi)-Methyl-L-histidine; beta-Alanyl-N(pi)-methyl-L-histidine; 3-(Imidazol-4-yl)-2-oxopropyl phosphate; L-Histidinal; 1-(5-Phospho-D-ribosyl)-ATP; Phosphoribosyl-AMP; Imidazole-4-acetate; Imidazol-5-yl-pyruvate; N-Formimino-L-aspartate; 4-Imidazolone-5-propanoate; 1-(5-Phosphoribosyl)imidazole-4-acetate; D-erythro-1-(Imidazol-4-yl)glycerol 3-phosphate; 1-(5'-Phosphoribosyl)-5-amino-4-imidazolecarboxamide; 5-(5-Phospho-D-ribosylaminoformimino)-1-(5-phosphoribosyl)-imidazole-4-carboxamide; N-(5'-Phospho-D-1'-ribulosylformimino)-5-amino-1-(5''-phospho-D-ribosyl)-4-imidazolecarboxamide; N-Methylhistamine; Imidazole-4-acetaldehyde; (1-Ribosylimidazole)-4-acetate; 4-Imidazolone-5-acetate; 4-(beta-Acetylaminoethyl)imidazole; Hydantoin-5-propionate; Imidazole lactate; Ergothioneine; Thiourocanic acid; 4-Oxoglutaramate; Hercynine; Methylimidazole acetaldehyde; Methylimidazoleacetic acid; N-Carbamyl-L-glutamate; Isoglutamine; Formylisoglutamine; Dihydrourocanate; S-(Hercyn-2-yl)-L-cysteine S-oxide; gamma-L-Glutamyl-S-(hercyn-2-yl)-L-cysteine S-oxide

[Modules complete in this genome]
  Histidine degradation, histidine => N-formiminoglutamate => glutamate (M00045)

[Related pathways]
  Pentose phosphate pathway; Purine metabolism; Alanine, aspartate and glutamate metabolism
